Organism: Phyllostachys edulis
Source: MapMan bin assignment (PLAZA 5.0)

Genes assigned to this bin (2):
- PH02Gene24963
- PH02Gene17836

MapMan bin: Vesicle trafficking > endocytic trafficking > ESCRT-mediated sorting > ESCRT-I complex > component VPS28
Identifier: 22.4.1.1.2
Parent bin: Vesicle trafficking > endocytic trafficking > ESCRT-mediated sorting > ESCRT-I complex
